Tetrahydrofolate interconversion in Pseudorhodoferax soli

Class: One-carbon metabolism. Proteins placed by automatic annotation (unreviewed entries).

Member: glycine hydroxymethyltransferase (EC 2.1.2.1). Genes: glyA (DES41_102184, A0A368Y4V8)
  (6R)-5,10-methylene-5,6,7,8-tetrahydrofolate + glycine + H2O = (6S)-5,6,7,8-tetrahydrofolate + L-serine [RHEA:15481]
Member: methylenetetrahydrofolate reductase (NADH) (EC 1.5.1.54); methylenetetrahydrofolate reductase [NAD(P)H] (EC 1.5.1.20). Genes: DES41_102356 (A0A368Y5C1)
  (6S)-5-methyl-5,6,7,8-tetrahydrofolate + NAD(+) = (6R)-5,10-methylene-5,6,7,8-tetrahydrofolate + NADH + H(+) [RHEA:19821]
Member: methenyltetrahydrofolate cyclohydrolase (EC 3.5.4.9); methylenetetrahydrofolate dehydrogenase (NADP(+)) (EC 1.5.1.5). Genes: folD (DES41_101191, A0A368Y9V6)
  (6R)-5,10-methenyltetrahydrofolate + H2O = (6R)-10-formyltetrahydrofolate + H(+) [RHEA:23700]
  (6R)-5,10-methylene-5,6,7,8-tetrahydrofolate + NADP(+) = (6R)-5,10-methenyltetrahydrofolate + NADPH [RHEA:22812]
